L-threonine biosynthesis in Candidatus Hakubella thermalkaliphila

Class: Amino-acid biosynthesis. Proteins placed by automatic annotation (unreviewed entries).

Sub-pathway: L-threonine from L-aspartate
Step 1 of 5: aspartate kinase (EC 2.7.2.4). Genes: HKBW3S33_01753 (A0A6V8P7J2), HKBW3S33_01815 (A0A6V8P8K6)
  L-aspartate + ATP = 4-phospho-L-aspartate + ADP [RHEA:23776]
Step 2 of 5: aspartate-semialdehyde dehydrogenase (EC 1.2.1.11). Genes: asd (HKBW3S33_01816, A0A6V8PBW9)
  L-aspartate 4-semialdehyde + phosphate + NADP(+) = 4-phospho-L-aspartate + NADPH + H(+) [RHEA:24284]
Step 3 of 5: homoserine dehydrogenase (EC 1.1.1.3). Genes: HKBW3S34_02364 (A0A6V8PI80)
  L-homoserine + NAD(+) = L-aspartate 4-semialdehyde + NADH + H(+) [RHEA:15757]
  L-homoserine + NADP(+) = L-aspartate 4-semialdehyde + NADPH + H(+) [RHEA:15761]
Step 5 of 5: threonine synthase (EC 4.2.3.1). Genes: HKBW3S33_02229 (A0A6V8P910), HKBW3S34_00829 (A0A6V8Q5M0)
  O-phospho-L-homoserine + H2O = L-threonine + phosphate [RHEA:10840]
